A KEGG organism pathway
Organism: Lactobacillus kullabergensis (Prokaryotes > Bacteria > Bacilli > Lactobacillus)
Genes are placed on KEGG's reference pathway by orthology. The organism may not use every step.
Only part of this genome's gene assignments is listed here.

## Reaction sequence 1
(1) D-Fructose 6-phosphate => D-Glucosamine 6-phosphate. L-Glutamine + D-Fructose 6-phosphate <=> L-Glutamate + D-Glucosamine 6-phosphate (R00768, EC 2.6.1.16). Catalysed by glutamine---fructose-6-phosphate transaminase (isomerizing): glmS (DKL58_03500).
(2) D-Glucosamine 6-phosphate <=> alpha-D-Glucosamine 1-phosphate. alpha-D-Glucosamine 1-phosphate <=> D-Glucosamine 6-phosphate (R02060, EC 5.4.2.10). Catalysed by phosphoglucosamine mutase: DKL58_03490.
(3) alpha-D-Glucosamine 1-phosphate => N-Acetyl-alpha-D-glucosamine 1-phosphate. Acetyl-CoA + alpha-D-Glucosamine 1-phosphate <=> CoA + N-Acetyl-alpha-D-glucosamine 1-phosphate (R05332, EC 2.3.1.157). Catalysed by bifunctional UDP-N-acetylglucosamine pyrophosphorylase / glucosamine-1-phosphate N-acetyltransferase: DKL58_07735.
(4) N-Acetyl-alpha-D-glucosamine 1-phosphate => UDP-N-acetyl-alpha-D-glucosamine. UTP + N-Acetyl-alpha-D-glucosamine 1-phosphate <=> Diphosphate + UDP-N-acetyl-alpha-D-glucosamine (R00416, EC 2.7.7.23). Catalysed by bifunctional UDP-N-acetylglucosamine pyrophosphorylase / glucosamine-1-phosphate N-acetyltransferase: DKL58_07735.
(5) UDP-N-acetyl-alpha-D-glucosamine => UDP-N-acetyl-3-(1-carboxyvinyl)-D-glucosamine. Phosphoenolpyruvate + UDP-N-acetyl-alpha-D-glucosamine <=> UDP-N-acetyl-3-(1-carboxyvinyl)-D-glucosamine + Orthophosphate (R00660, EC 2.5.1.7). Catalysed by UDP-N-acetylglucosamine 1-carboxyvinyltransferase: DKL58_07535.
(6) UDP-N-acetyl-3-(1-carboxyvinyl)-D-glucosamine => UDP-N-acetylmuramate. UDP-N-acetylmuramate + NAD+ <=> UDP-N-acetyl-3-(1-carboxyvinyl)-D-glucosamine + NADH + H+ (R03191, EC 1.3.1.98). Catalysed by UDP-N-acetylmuramate dehydrogenase: murB (DKL58_03475). Alternatively: UDP-N-acetylmuramate + NADP+ <=> UDP-N-acetyl-3-(1-carboxyvinyl)-D-glucosamine + NADPH + H+ (R03192, EC 1.3.1.98). Catalysed by UDP-N-acetylmuramate dehydrogenase: murB.

## Reaction sequence 2
(1) alpha-D-Galactose => alpha-D-Galactose 1-phosphate. ATP + alpha-D-Galactose <=> ADP + alpha-D-Galactose 1-phosphate (R01092, EC 2.7.1.6). Catalysed by galactokinase: DKL58_06825.
(2) alpha-D-Galactose 1-phosphate <=> UDP-alpha-D-galactose. UDP-glucose + alpha-D-Galactose 1-phosphate <=> D-Glucose 1-phosphate + UDP-alpha-D-galactose (R00955, EC 2.7.7.12). Catalysed by UDPglucose--hexose-1-phosphate uridylyltransferase: galT (DKL58_06820).

## Reaction sequence 3 (genes listed for only part of it)
(1) alpha-D-Glucose => alpha-D-Glucose 6-phosphate. Reaction R01786 or R02189.
(2) alpha-D-Glucose 6-phosphate <=> D-Glucose 1-phosphate. D-Glucose 1-phosphate <=> alpha-D-Glucose 6-phosphate (R00959, EC 5.4.2.2). Catalysed by phosphoglucomutase: DKL58_03270.
(3) D-Glucose 1-phosphate <=> UDP-glucose. UTP + D-Glucose 1-phosphate <=> Diphosphate + UDP-glucose (R00289, EC 2.7.7.9). Catalysed by UTP--glucose-1-phosphate uridylyltransferase: galU (DKL58_02975).

## Further reactions
- D-Fructose 6-phosphate <=> D-Mannose 6-phosphate. D-Mannose 6-phosphate <=> D-Fructose 6-phosphate (R00772, EC 5.3.1.8). Catalysed by mannose-6-phosphate isomerase: manA (DKL58_03735).
- UDP-glucose <=> UDP-alpha-D-galactose (R00291, EC 5.1.3.2). Catalysed by UDP-glucose 4-epimerase: galE (DKL58_01780).
- D-Glucosamine 6-phosphate => D-Fructose 6-phosphate. D-Glucosamine 6-phosphate + H2O <=> D-Fructose 6-phosphate + Ammonia (R00765, EC 3.5.99.6). Catalysed by glucosamine-6-phosphate deaminase: DKL58_09325.
- UDP-N-acetyl-alpha-D-glucosamine <=> UDP-N-acetyl-D-mannosamine (R00420, EC 5.1.3.14). Catalysed by UDP-N-acetylglucosamine 2-epimerase (non-hydrolysing): DKL58_02950.
- N-Acetyl-D-mannosamine 6-phosphate <=> N-Acetyl-D-glucosamine 6-phosphate. N-Acetyl-D-glucosamine 6-phosphate <=> N-Acetyl-D-mannosamine 6-phosphate (R02087, EC 5.1.3.9). Catalysed by N-acylglucosamine-6-phosphate 2-epimerase: DKL58_02890.
- N-Acetyl-D-glucosamine 6-phosphate => D-Glucosamine 6-phosphate. N-Acetyl-D-glucosamine 6-phosphate + H2O <=> D-Glucosamine 6-phosphate + Acetate (R02059, EC 3.5.1.25). Catalysed by N-acetylglucosamine-6-phosphate deacetylase: nagA (DKL58_08560).
- N-Acetyl-D-glucosamine => N-Acetyl-D-glucosamine 6-phosphate. Protein N(pi)-phospho-L-histidine + N-Acetyl-D-glucosamine <=> Protein histidine + N-Acetyl-D-glucosamine 6-phosphate (R05199, EC 2.7.1.193). Catalysed by sugar PTS system EIIA component: DKL58_03935.
- Chitobiose => N-Acetyl-D-glucosamine. Chitobiose + H2O <=> 2 N-Acetyl-D-glucosamine (R00022, EC 3.2.1.52). Catalysed by beta-N-acetylhexosaminidase: DKL58_03850, DKL58_07295.
- N-Acetylmuramic acid 6-phosphate <=> N-Acetyl-D-glucosamine 6-phosphate. (R)-Lactate + N-Acetyl-D-glucosamine 6-phosphate <=> N-Acetylmuramic acid 6-phosphate + H2O (R08555, EC 4.2.1.126). Catalysed by N-acetylmuramic acid 6-phosphate etherase: murQ (DKL58_07670).
- N-Acetylmuramate => N-Acetylmuramic acid 6-phosphate. N-Acetylmuramate + Protein N(pi)-phospho-L-histidine <=> N-Acetylmuramic acid 6-phosphate + Protein histidine (R08559, EC 2.7.1.192). Catalysed by sugar PTS system EIIA component: DKL58_03935.
- alpha-D-Glucose 6-phosphate <=> beta-D-Fructose 6-phosphate (R02740, EC 5.3.1.9). Catalysed by glucose-6-phosphate isomerase: DKL58_03770; glucose-6-phosphate isomerase, archaeal: DKL58_07355.
- alpha-D-Glucose 6-phosphate <=> D-Fructose 6-phosphate (R13199, EC 5.3.1.9). Catalysed by glucose-6-phosphate isomerase: DKL58_03770; glucose-6-phosphate isomerase, archaeal: DKL58_07355.
- 1,4-beta-D-Xylan => D-Xylose. D-Xylose + 1,4-beta-D-Xylan <=> 1,4-beta-D-Xylan + H2O (R01433, EC 3.2.1.37). Catalysed by xylan 1,4-beta-xylosidase: DKL58_03870.
- D-Mannose => D-Mannose 6-phosphate. Protein N(pi)-phospho-L-histidine + D-Mannose <=> Protein histidine + D-Mannose 6-phosphate (R02630, EC 2.7.1.191). Catalysed by mannose PTS system EIIA component: DKL58_00565, DKL58_01525, DKL58_02010, DKL58_02530, DKL58_07510, DKL58_08930; mannose PTS system EIIAB component: DKL58_01750, DKL58_07515; mannose PTS system EIIC component: DKL58_00555, DKL58_01755.
- D-Fructose => D-Fructose 6-phosphate. ATP + D-Fructose <=> ADP + D-Fructose 6-phosphate (R00760, EC 2.7.1.4). Catalysed by fructokinase: DKL58_07495.
- D-Glucose => alpha-D-Glucose 6-phosphate. Protein N(pi)-phospho-L-histidine + D-Glucose <=> Protein histidine + alpha-D-Glucose 6-phosphate (R02738, EC 2.7.1.199). Catalysed by sugar PTS system EIIA component: DKL58_03935; glucose PTS system EIICB or EIICBA component: DKL58_02895; glucose PTS system EIICBA or EIICB component: DKL58_07330, DKL58_08625.

This pathway is Amino sugar and nucleotide sugar metabolism - Lactobacillus kullabergensis.
KEGG pathway lkl00520
Class: Metabolism > Glycan biosynthesis and metabolism

## Modules complete in this genome
- UDP-Gal biosynthesis, Gal => UDP-Gal (M00554)
- UDP-GlcNAc biosynthesis, prokaryotes, Fru-6P => UDP-GlcNAc (M00909)
- UDP-MurNAc biosynthesis, Fru-6P => UDP-MurNAc (M00995)
